Myo-inositol degradation into acetyl-CoA in Halobacillus trueperi

Class: Polyol metabolism. Proteins placed by automatic annotation (unreviewed entries).

Sub-pathway: acetyl-CoA from myo-inositol
Step 7 of 7: methylmalonate-semialdehyde dehydrogenase (CoA acylating) (EC 1.2.1.27). Genes: mmsA (DYE48_20130, A0A3E0IYN2)
  3-oxopropanoate + NAD(+) + CoA + H2O = hydrogencarbonate + acetyl-CoA + NADH + H(+) [RHEA:76615]
  2-methyl-3-oxopropanoate + NAD(+) + CoA + H2O = propanoyl-CoA + hydrogencarbonate + NADH + H(+) [RHEA:20804]
